# Cell cycle organisation > cytokinesis > preprophase microtubule organization > TON1-TRM-PP2A (TTP) preprophase band formation complex > component TON1

Organism: Tripterygium wilfordii
Source: MapMan bin assignment (PLAZA 5.0)

Genes assigned to this bin (2):
- TWI15G0393
- TWI63G0288

Identifier: 13.4.1.2.1
Parent bin: Cell cycle organisation > cytokinesis > preprophase microtubule organization > TON1-TRM-PP2A (TTP) preprophase band formation complex
